L-threonine biosynthesis in Acinetobacter genomosp. 33YU

Class: Amino-acid biosynthesis. Proteins placed by automatic annotation (unreviewed entries).

Sub-pathway: L-threonine from L-aspartate
Step 1 of 5: aspartate kinase (EC 2.7.2.4). Genes: AC058_00410 (A0A1V2V273)
  L-aspartate + ATP = 4-phospho-L-aspartate + ADP [RHEA:23776]
Step 2 of 5: aspartate-semialdehyde dehydrogenase (EC 1.2.1.11). Genes: asd (AC058_08200, A0A1V2UY66)
  L-aspartate 4-semialdehyde + phosphate + NADP(+) = 4-phospho-L-aspartate + NADPH + H(+) [RHEA:24284]
Step 3 of 5: homoserine dehydrogenase (EC 1.1.1.3). Genes: AC058_03510 (A0A1V2V3G2), AC058_15685 (A0A1V2V591)
  L-homoserine + NAD(+) = L-aspartate 4-semialdehyde + NADH + H(+) [RHEA:15757]
Step 4 of 5: homoserine kinase (EC 2.7.1.39). Genes: thrB (AC058_06285, A0A1V2UZN4)
  L-homoserine + ATP = O-phospho-L-homoserine + ADP + H(+) [RHEA:13985]
Step 5 of 5: threonine synthase (EC 4.2.3.1). Genes: AC058_15690 (A0A1V2UTC3)
  O-phospho-L-homoserine + H2O = L-threonine + phosphate [RHEA:10840]
